5-methoxycarbonylmethyl-2-thiouridine-tRNA biosynthesis in Myotis myotis

Class: tRNA modification. Proteins placed by automatic annotation (unreviewed entries).

Member: molybdopterin synthase sulfurtransferase (EC 2.8.1.11); molybdopterin-synthase adenylyltransferase (EC 2.7.7.80). Genes: MOCS3 (mMyoMyo1_013201, A0A7J7VZR9)
  [molybdopterin-synthase sulfur-carrier protein]-C-terminal Gly-Gly-AMP + S-sulfanyl-L-cysteinyl-[cysteine desulfurase] + AH2 = [molybdopterin-synthase sulfur-carrier protein]-C-terminal-Gly-aminoethanethioate + L-cysteinyl-[cysteine desulfurase] + A + AMP + 2 H(+) [RHEA:48612]
  [molybdopterin-synthase sulfur-carrier protein]-C-terminal Gly-Gly + ATP + H(+) = [molybdopterin-synthase sulfur-carrier protein]-C-terminal Gly-Gly-AMP + diphosphate [RHEA:43616]
Member: tRNA carboxymethyluridine synthase (EC 2.3.1.311). Genes: mMyoMyo1_004443 (A0A7J7XFD7)
  uridine(34) in tRNA + acetyl-CoA + S-adenosyl-L-methionine + H2O = 5-(carboxymethyl)uridine(34) in tRNA + 5'-deoxyadenosine + L-methionine + CoA + 2 H(+) [RHEA:61020]
Other members. Genes: CTU1 (mMyoMyo1_003485, A0A7J7RFF1), CTU2 (mMyoMyo1_003486, A0A7J7SAX5), mMyoMyo1_004445 (A0A7J7T4D9), mMyoMyo1_004446 (A0A7J7UBW5), mMyoMyo1_004441 (A0A7J7UND6), URM1 (mMyoMyo1_020231, A0A7J7URV4), mMyoMyo1_004444 (A0A7J7VH26), mMyoMyo1_004442 (A0A7J7VXN6)
